Benzoate degradation - Streptococcus pyogenes MGAS5005 (serotype M1)
KEGG pathway spz00362
Organism: Streptococcus pyogenes MGAS5005 (serotype M1) (Prokaryotes > Bacteria > Bacilli > Streptococcus)
Derived from the reference map by orthology, which does not show that the pathway is active here.
Class: Metabolism > Xenobiotics biodegradation and metabolism

Reactions
- Catechol => 2-Hydroxymuconate semialdehyde. Catechol + Oxygen <=> 2-Hydroxymuconate semialdehyde (R00816, EC 1.13.11.2). Catalysed by catechol 2,3-dioxygenase: M5005_Spy1787.
- 2-Hydroxymuconate <=> gamma-Oxalocrotonate (R03966, EC 5.3.2.6). Catalysed by 4-oxalocrotonate tautomerase: M5005_Spy0861.
- Acetoacetyl-CoA => Acetyl-CoA. 2 Acetyl-CoA <=> CoA + Acetoacetyl-CoA (R00238, EC 2.3.1.9). Catalysed by acetyl-CoA C-acetyltransferase: M5005_Spy0119, M5005_Spy0432, atoB (M5005_Spy1344).
- Glutaconyl-1-CoA => Crotonoyl-CoA. Glutaconyl-1-CoA <=> Crotonoyl-CoA + CO2 (R03028, EC 1.3.8.6, 7.2.4.5). Catalysed by carboxybiotin decarboxylase: M5005_Spy0897, oadB (M5005_Spy0903); glutaconyl-CoA/methylmalonyl-CoA decarboxylase subunit gamma: M5005_Spy0896, M5005_Spy0902.
- 3-Sulfocatechol => 2-Hydroxymuconate. 3-Sulfocatechol + Oxygen + H2O <=> 2-Hydroxymuconate + Sulfite (R07795, EC 1.13.11.2). Catalysed by catechol 2,3-dioxygenase: M5005_Spy1787.

Compounds on the reference map, across all species
Pyruvate; Acetyl-CoA; Oxaloacetate; Acetaldehyde; Catechol; Succinyl-CoA; Phenol; 4-Hydroxybenzoate; Benzoate; 2,3-Dihydroxybenzoate; 3,4-Dihydroxybenzoate; Acetoacetyl-CoA; Benzoyl-CoA; Glutaryl-CoA; Hydroquinone; 3-Hydroxybenzoate; 2-Hydroxy-2,4-pentadienoate; 2,5-Dihydroxybenzoate; 2-Hydroxymuconate semialdehyde; 3-Oxoadipate; Crotonoyl-CoA; Pimeloyl-CoA; (S)-3-Hydroxybutanoyl-CoA; 3-Carboxy-cis,cis-muconate; 2-Carboxy-2,5-dihydro-5-oxofuran-2-acetate; Benzene; Resorcinol; 2-Maleylacetate; 3-Oxoadipyl-CoA; Glutaconyl-1-CoA; cis,cis-Muconate; 2-Hydroxymuconate; 4-Methoxybenzoate; Benzene-1,2,4-triol; 4-Hydroxybenzoyl-CoA; gamma-Oxalocrotonate; 2-Oxo-2,3-dihydrofuran-5-acetate; 4-Hydroxy-2-oxopentanoate; 2-Pyrone-4,6-dicarboxylate; 3-Hydroxy-cis,cis-muconate; 4-Oxocyclohexanecarboxylate; cis-1,2-Dihydrobenzene-1,2-diol; 4-Carboxy-4-hydroxy-2-oxoadipate; (1E,3E)-4-Hydroxybuta-1,3-diene-1,2,4-tricarboxylate; trans-4-Hydroxycyclohexanecarboxylate; (1E)-4-Oxobut-1-ene-1,2,4-tricarboxylate; 3-Carboxy-2-hydroxymuconate semialdehyde; 4-Carboxy-2-hydroxymuconate semialdehyde; 3-Carboxy-2,5-dihydro-5-oxofuran-2-acetate; 2-Hydroxy-2-hydropyrone-4,6-dicarboxylate; Parapyruvate; 4-Methylene-2-oxoglutarate; (1R,6S)-1,6-Dihydroxycyclohexa-2,4-diene-1-carboxylate; Cyclohexa-1,5-diene-1-carbonyl-CoA; 2-Aminobenzenesulfonate; 3-Sulfocatechol; 3-Hydroxypimeloyl-CoA; 3-Oxopimeloyl-CoA; 6-Carboxyhex-2-enoyl-CoA; 6-Hydroxycyclohex-1-ene-1-carbonyl-CoA; Cyclohexa-2,5-diene-1-carbonyl-CoA; Cyclohexa-1,4-diene-1-carbonyl-CoA; Cyclohex-1-ene-1-carbonyl-CoA; 2-Hydroxycyclohexane-1-carbonyl-CoA; 2-Oxocyclohexane-1-carbonyl-CoA; 6-Oxocyclohex-1-ene-1-carbonyl-CoA; Cyclohexane-1-carboxylate; Cyclohexane-1-carbonyl-CoA; 5-Carboxy-2-pentenoyl-CoA; (S)-5-Oxo-2,5-dihydrofuran-2-acetate; 3,4-Didehydroadipyl-CoA; 3,4-Didehydroadipyl-CoA semialdehyde; 2,3-Epoxy-2,3-dihydrobenzoyl-CoA; 2,6-Dihydroxybenzoate; cis-4-Hydroxycyclohexane-1-carboxylate; 4-Oxocyclohex-2-ene-1-carboxylate; 4-Oxocyclohex-2,5-dienecarboxylate

Related pathways
- Glycolysis / Gluconeogenesis; Citrate cycle (TCA cycle); Tyrosine metabolism; Aminobenzoate degradation; Folate biosynthesis
